Cobalamine/B12 biosynthesis in Defluviitoga tunisiensis

Genome GCF_000953715.1 (Thermotogota); 1 of 24 orthologous groups present.

- PduO, Cob(II)alamin adenosyltransferase (COG2096; EC 2.5.1.17): DTL3_RS04190 (WP_045087660.1, 175 aa)
Not found in this genome: CysG (COG0007), CobF (COG2243), CobJ (COG1010), CobM (COG2875), CobK (COG2099), CobL (COG2241), CobL (COG2242), CobH (COG2082), CobB (COG1797), CobN (COG1429), CobT2 (COG4547), BtuR (COG2109), CobQ (COG1492), CbiB (COG1270), CobY (COG2266), CobU (COG2087), CobS (COG0368), CbiK (COG4822), SirB (COG2138), CbiG (COG2073), CbiD (COG1903), CobT (COG2038), CbiZ (COG1865)
